Organism: Oryza sativa ssp. indica
Source: MapMan bin assignment (PLAZA 5.0)

Genes assigned to this bin (1):
- OsR498G0409478600.01

MapMan bin: Protein homeostasis > ubiquitin-proteasome system > ubiquitin-fold protein conjugation > Cullin-based ubiquitylation complexes > CUL3-BTB E3 ubiquitin ligase complexes > BTB/POZ substrate adaptor activities > substate adaptor (BPH1)
Identifier: 19.2.2.8.2.2.5
Parent bin: Protein homeostasis > ubiquitin-proteasome system > ubiquitin-fold protein conjugation > Cullin-based ubiquitylation complexes > CUL3-BTB E3 ubiquitin ligase complexes > BTB/POZ substrate adaptor activities
